2591848.3 (emmamglass/ProbioticsAndWomensHealth): Biotin metabolism
Organism: Tsukamurella sputi
7 reactions and 10 genes.
The model file names no subsystems; reactions are grouped by the subsystem or pathway that their identifiers have in BiGG, VMH, KEGG or MetaCyc, so a group may be only a fragment of its pathway.
Gene identifiers with a prefix, such as frf:LO80_01280, appear to be sequence matches in KEGG and can belong to other species.

- O-[S-(6-methoxycarbonylhexanoyl)pantetheine-4'-phosphoryl]-L-serine(1-) residue + H2O <=> 7-Hydroxy-7-oxoheptanoyl-[acyl-carrier protein] + Methanol in the cytosol. Pimelyl-[Acyl-Carrier Protein] Methyl Ester Hydrolase (EC 3.1.1.85), encoded by frf:LO80_01280 or pace:A6070_06920.
- S-Adenosyl-L-methionine + Malonyl-CoA <=> Malonyl-CoA methyl ester + S-Adenosyl-homocysteine in the cytosol. S-Adenosyl-L-Methionine:Malonyl-Coa O-Methyltransferase (EC 2.1.1.197), encoded by osg:BST96_08900 or hhu:AR456_11965.
- BIOT + ATP => Biotinyl-5-AMP + PPi in the cytosol. Biotin:CoA ligase (AMP-forming) (EC 6.2.1.11, 6.3.4.10, 6.3.4.11), encoded by wci:WS105_0555 or tsm:ASU32_17840.
- Apo-[carboxylase] + Biotinyl-5-AMP <=> AMP + 2 H+ + Holo-[carboxylase] in the cytosol. Biotinyl-5'-AMP:apo-[carboxylase] ligase (AMP-forming) (EC 6.3.4.10, 6.3.4.11, 6.3.4.15), encoded by wci:WS105_0555 or tsm:ASU32_17840.
- Pimeloyl-CoA + L-Alanine + H+ <=> 8-Amino-7-oxononanoate + CoA + CO2 in the cytosol. 6-Carboxyhexanoyl-Coa:L-Alanine C-Carboxyhexanoyltransferase (Decarboxylating) (EC 2.3.1.47), encoded by tsm:ASU32_10845.
- S-Adenosyl-L-methionine + 8-Amino-7-oxononanoate <=> 7-8-Diaminononanoate + S-Adenosyl-4-methylthio-2-oxobutanoate in the cytosol. 7,8-diaminonanoate transaminase (EC 2.6.1.62), encoded by tsm:ASU32_10840.
- ATP + CO2 + 7-8-Diaminononanoate => Dethiobiotin + ADP + Phosphate + 3 H+ in the cytosol. 7,8-Diaminononanoate:carbon-dioxide cyclo-ligase (EC 6.3.3.3), encoded by tsm:ASU32_10850 or sgl:SG1466.

Genes: tsm:ASU32_10840, frf:LO80_01280, pace:A6070_06920, osg:BST96_08900, hhu:AR456_11965, wci:WS105_0555, tsm:ASU32_17840, tsm:ASU32_10850, sgl:SG1466, tsm:ASU32_10845